Taurine and hypotaurine metabolism - Prodigiosinella confusarubida ATCC 39006
KEGG pathway serq00430
Organism: Prodigiosinella confusarubida ATCC 39006 (Prokaryotes > Bacteria > Enterobacteria > Prodigiosinella)
Projected from a reference pathway through KEGG orthologs, so not all of it need apply to this organism.
Class: Metabolism > Metabolism of other amino acids

Phosphate acetyltransferase-acetate kinase pathway, acetyl-CoA => acetate (module M00579, complete in this genome)
1. Acetyl-CoA <=> Acetyl phosphate. Acetyl-CoA + Orthophosphate <=> CoA + Acetyl phosphate (R00230, EC 2.3.1.8). Catalysed by phosphate acetyltransferase: CWC46_10400.
2. Acetyl phosphate <=> Acetate. ATP + Acetate <=> ADP + Acetyl phosphate (R00315, EC 2.7.2.1). Catalysed by acetate kinase: CWC46_10405.

Further reactions
* L-Cysteate => Taurine. L-Cysteate <=> Taurine + CO2 (R01682, EC 4.1.1.15). Catalysed by glutamate decarboxylase: CWC46_20585.
* 2-Oxoglutarate + Taurine => L-Glutamate + Sulfoacetaldehyde. Taurine + 2-Oxoglutarate <=> Sulfoacetaldehyde + L-Glutamate (R01684, EC 2.6.1.55). Catalysed by taurine---2-oxoglutarate transaminase: CWC46_01605.
* Sulfoacetaldehyde => 2-Hydroxyethanesulfonate. Sulfoacetaldehyde + NADPH + H+ <=> 2-Hydroxyethanesulfonate + NADP+ (R02600, EC 1.1.1.313). Catalysed by sulfoacetaldehyde reductase: CWC46_01610.
* Taurine => 5-L-Glutamyl-taurine. (5-L-Glutamyl)-peptide + Taurine <=> Peptide + 5-L-Glutamyl-taurine (R01687, EC 2.3.2.2). Catalysed by gamma-glutamyltranspeptidase / glutathione hydrolase: ggt (CWC46_10800), CWC46_13200.
* 3-Sulfino-L-alanine => Hypotaurine. 3-Sulfino-L-alanine <=> Hypotaurine + CO2 (R02466, EC 4.1.1.15). Catalysed by glutamate decarboxylase: CWC46_20585.

Compounds on the reference map, across all species
Pyruvate; Acetyl-CoA; L-Glutamate; 2-Oxoglutarate; Acetate; L-Alanine; Acetaldehyde; Sulfite; L-Cysteine; Acetyl phosphate; Taurine; L-Cysteate; Hypotaurine; Sulfoacetaldehyde; 3-Sulfino-L-alanine; Cysteamine; Taurocyamine; N-Phosphotaurocyamine; Taurocholate; 2-Hydroxyethanesulfonate; 5-L-Glutamyl-taurine; Aminoacetaldehyde; Sulfoacetate; Sulfoacetyl-CoA

Modules complete in this genome
* Phosphate acetyltransferase-acetate kinase pathway, acetyl-CoA => acetate (M00579)

Related pathways
* Cysteine and methionine metabolism; Cyanoamino acid metabolism; Glutathione metabolism; Pyruvate metabolism; Sulfur metabolism
